L-valine biosynthesis in Meiothermus ruber DSM 1279

Class: Amino-acid biosynthesis. Proteins placed by automatic annotation (unreviewed entries).

Sub-pathway: L-valine from pyruvate
Step 1 of 4: acetolactate synthase (EC 2.2.1.6). Genes: Mrub_1908 (D3PT82), Mrub_1909 (D3PT83)
  2 pyruvate + H(+) = (2S)-2-acetolactate + CO2 [RHEA:25249]
Step 2 of 4: ketol-acid reductoisomerase (NADP(+)) (EC 1.1.1.86); ketol-acid reductoisomerase [NAD(P)(+)] (EC 1.1.1.383). Genes: ilvC (Mrub_1907, D3PT81)
  (2R)-2,3-dihydroxy-3-methylbutanoate + NADP(+) = (2S)-2-acetolactate + NADPH + H(+) [RHEA:22068]
  (2R,3R)-2,3-dihydroxy-3-methylpentanoate + NADP(+) = (S)-2-ethyl-2-hydroxy-3-oxobutanoate + NADPH + H(+) [RHEA:13493]
Step 3 of 4: dihydroxy-acid dehydratase (EC 4.2.1.9). Genes: ilvD (Mrub_1844, D3PT18)
  (2R)-2,3-dihydroxy-3-methylbutanoate = 3-methyl-2-oxobutanoate + H2O [RHEA:24809]
  (2R,3R)-2,3-dihydroxy-3-methylpentanoate = (S)-3-methyl-2-oxopentanoate + H2O [RHEA:27694]
Step 4 of 4: branched-chain-amino-acid transaminase (EC 2.6.1.42). Genes: ilvE (Mrub_2994, D3PQA5)
  L-isoleucine + 2-oxoglutarate = (S)-3-methyl-2-oxopentanoate + L-glutamate [RHEA:24801]
  L-valine + 2-oxoglutarate = 3-methyl-2-oxobutanoate + L-glutamate [RHEA:24813]
  L-leucine + 2-oxoglutarate = 4-methyl-2-oxopentanoate + L-glutamate [RHEA:18321]
